Pantothenate and CoA biosynthesis - Bremia lactucae (lettuce downy mildew)
KEGG pathway blac00770
Organism: Bremia lactucae (lettuce downy mildew) (Eukaryotes > Protists > Stramenopiles > Oomycetes)
The steps and any description are KEGG's general ones. This genome's genes are matched to them by orthology.
Only part of this genome's gene assignments is listed here.
Class: Metabolism > Metabolism of cofactors and vitamins

## Reactions
- (R)-4'-Phosphopantothenoyl-L-cysteine => Pantetheine 4'-phosphate. (R)-4'-Phosphopantothenoyl-L-cysteine <=> Pantetheine 4'-phosphate + CO2 (R03269, EC 4.1.1.36). Catalysed by phosphopantothenoylcysteine decarboxylase: CCR75_000627 (94344404).
- L-Valine <=> 3-Methyl-2-oxobutanoic acid. L-Valine + 2-Oxoglutarate <=> 3-Methyl-2-oxobutanoic acid + L-Glutamate (R01214, EC 2.6.1.42). Catalysed by branched-chain amino acid aminotransferase: CCR75_008077 (94351803).
- Pantothenate => D-4'-Phosphopantothenate. ATP + Pantothenate <=> ADP + D-4'-Phosphopantothenate (R03018, EC 2.7.1.33). Catalysed by type II pantothenate kinase: CCR75_004708 (94348465).
- Pyruvate => (S)-2-Acetolactate. (S)-2-Acetolactate + CO2 <=> 2 Pyruvate (R00226, EC 2.2.1.6). Catalysed by acetolactate synthase I/II/III large subunit: CCR75_005839 (94349585).
- (S)-2-Acetolactate => (R)-2,3-Dihydroxy-3-methylbutanoate. (R)-2,3-Dihydroxy-3-methylbutanoate + NADP+ <=> (S)-2-Acetolactate + NADPH + H+ (R04439, EC 1.1.1.86). Catalysed by ketol-acid reductoisomerase: CCR75_003735 (94347499).
- (R)-2,3-Dihydroxy-3-methylbutanoate => 3-Methyl-2-oxobutanoic acid. (R)-2,3-Dihydroxy-3-methylbutanoate <=> 3-Methyl-2-oxobutanoic acid + H2O (R04441, EC 4.2.1.9). Catalysed by dihydroxy-acid dehydratase: CCR75_008889 (94352607).
- Pantetheine => Pantetheine 4'-phosphate. ATP + Pantetheine <=> ADP + Pantetheine 4'-phosphate (R02971, EC 2.7.1.33). Catalysed by type II pantothenate kinase: CCR75_004708.
- N-((R)-Pantothenoyl)-L-cysteine => (R)-4'-Phosphopantothenoyl-L-cysteine. ATP + N-((R)-Pantothenoyl)-L-cysteine <=> ADP + (R)-4'-Phosphopantothenoyl-L-cysteine (R04391, EC 2.7.1.33). Catalysed by type II pantothenate kinase: CCR75_004708.
